Nitrogen metabolism in Fusarium coffeatum

Class: Energy metabolism. Proteins placed by automatic annotation (unreviewed entries).

Member: glutamate synthase (NADH) (EC 1.4.1.14). Genes: FIESC28_11707 (A0A366QIP0)
  2 L-glutamate + NAD(+) = L-glutamine + 2-oxoglutarate + NADH + H(+) [RHEA:13753]
